L-valine biosynthesis in Scedosporium apiospermum

Class: Amino-acid biosynthesis. Proteins placed by automatic annotation (unreviewed entries).

Sub-pathway: L-valine from pyruvate
Step 1 of 4: acetolactate synthase (EC 2.2.1.6). Genes: SAPIO_CDS0124 (A0A084GHK4)
  2 pyruvate + H(+) = (2S)-2-acetolactate + CO2 [RHEA:25249]
Step 2 of 4: ketol-acid reductoisomerase (NADP(+)) (EC 1.1.1.86); ketol-acid reductoisomerase [NAD(P)(+)] (EC 1.1.1.383). Genes: SAPIO_CDS10599 (A0A084FU43)
  (2R)-2,3-dihydroxy-3-methylbutanoate + NADP(+) = (2S)-2-acetolactate + NADPH + H(+) [RHEA:22068]
  (2R,3R)-2,3-dihydroxy-3-methylpentanoate + NADP(+) = (S)-2-ethyl-2-hydroxy-3-oxobutanoate + NADPH + H(+) [RHEA:13493]
Step 3 of 4: dihydroxy-acid dehydratase (EC 4.2.1.9). Genes: SAPIO_CDS6764 (A0A084G372), SAPIO_CDS2053 (A0A084GD52), SAPIO_CDS0508 (A0A084GH59)
  (2R)-2,3-dihydroxy-3-methylbutanoate = 3-methyl-2-oxobutanoate + H2O [RHEA:24809]
  (2R,3R)-2,3-dihydroxy-3-methylpentanoate = (S)-3-methyl-2-oxopentanoate + H2O [RHEA:27694]

Not placed at a step:
Other members. Genes: SAPIO_CDS2839 (A0A084GBN2)
